Myo-inositol degradation into acetyl-CoA in Aneurinibacillus aneurinilyticus ATCC 12856

Class: Polyol metabolism. Proteins placed by automatic annotation (unreviewed entries).

Sub-pathway: acetyl-CoA from myo-inositol
Step 7 of 7: methylmalonate-semialdehyde dehydrogenase (CoA acylating) (EC 1.2.1.27). Genes: iolA (HMPREF0083_00081, U1YIA6)
  3-oxopropanoate + NAD(+) + CoA + H2O = hydrogencarbonate + acetyl-CoA + NADH + H(+) [RHEA:76615]
  2-methyl-3-oxopropanoate + NAD(+) + CoA + H2O = propanoyl-CoA + hydrogencarbonate + NADH + H(+) [RHEA:20804]
